Organism: Arachis duranensis
Source: PlantRegMap
Method: promoter motif matches that lie in conserved elements or pass the FunTFBS conservation filter

Targets with a functional binding site (FunTFBS) (6):
Aradu.S3DH3, Aradu.YHF88, Aradu.1P54C, Aradu.BXL7K, Aradu.2H7DH, Aradu.MIW9U

Targets with a motif in a conserved element (81):
Aradu.03UFM, Aradu.0FI0R, Aradu.0GA9Z, Aradu.0Q088, Aradu.142E0, Aradu.1K4IQ, Aradu.1P8LP, Aradu.2F2F8, Aradu.3EE99, Aradu.40N54, Aradu.458VC, Aradu.4YG62, Aradu.5A3J5, Aradu.5GW6N, Aradu.64B2V, Aradu.6RE94, Aradu.72R2N, Aradu.73GC4, Aradu.78VTW, Aradu.7H3UM, Aradu.95XXR, Aradu.A2SS4, Aradu.B48EE, Aradu.C4L3X, Aradu.C838Z,
Aradu.CJ384, Aradu.D252Q, Aradu.D5WY3, Aradu.E3ZED, Aradu.E8TZV, Aradu.EMG1Y, Aradu.EWM0J, Aradu.F0RC5, Aradu.G0THS, Aradu.GG1IM, Aradu.H4VY0, Aradu.H9IXG, Aradu.HB73U, Aradu.HNC2N, Aradu.HVH96, Aradu.I4YNH, Aradu.IRG5E, Aradu.IS3JX, Aradu.JA0IN, Aradu.JEC4J, Aradu.JVQ4S, Aradu.KG5NZ, Aradu.LM0V3, Aradu.M566R, Aradu.M9FCE,
Aradu.MEI7N, Aradu.MF9V2, Aradu.MM4U6, Aradu.N5YAX, Aradu.N87J0, Aradu.N8PF4, Aradu.PKV39, Aradu.RS6Y2, Aradu.S1C9T, Aradu.TD4S7, Aradu.TH8U7, Aradu.TJ6L9, Aradu.U3ACN, Aradu.UR6GE, Aradu.V7R89, Aradu.VT50X, Aradu.VXK5T, Aradu.W9THW, Aradu.WM4V4, Aradu.WQI5W, Aradu.X0HJW, Aradu.X67U6, Aradu.XA005, Aradu.YCK8S, Aradu.Z21S2,
Aradu.Z5Y8Q, Aradu.ZLR01, Aradu.ZP2LZ, Aradu.ZP5B6, Aradu.ZS8UE, Aradu.ZSW0S

Regulon: Aradu.MF3XQ targets
